Fatty acid biosynthesis in Tangfeifania diversioriginum

Class: Lipid metabolism. Proteins placed by automatic annotation (unreviewed entries).

Member: 3-oxoacyl-[acyl-carrier-protein] reductase (EC 1.1.1.100). Genes: SAMN05444280_104128 (A0A1M6CXG9)
  a (3R)-hydroxyacyl-[ACP] + NADP(+) = a 3-oxoacyl-[ACP] + NADPH + H(+) [RHEA:17397]
Member: beta-ketoacyl-[acyl-carrier-protein] synthase I (EC 2.3.1.41); beta-ketoacyl-[acyl-carrier-protein] synthase II (EC 2.3.1.179). Genes: SAMN05444280_10163 (A0A1M6A4L5), SAMN05444280_104113 (A0A1M6CW10)
  a fatty acyl-[ACP] + malonyl-[ACP] + H(+) = a 3-oxoacyl-[ACP] + holo-[ACP] + CO2 [RHEA:22836]
  (9Z)-hexadecenoyl-[ACP] + malonyl-[ACP] + H(+) = 3-oxo-(11Z)-octadecenoyl-[ACP] + holo-[ACP] + CO2 [RHEA:55040]
Other members. Genes: acpP (SAMN05444280_10162, A0A1M6A4R8)
